One subsystem of 2714358.3 (emmamglass/ProbioticsAndWomensHealth), a genome-scale metabolic model of Pusillibacter faecalis: 8 reactions and 21 genes.
The model file names no subsystems; reactions are grouped by the subsystem or pathway that their identifiers have in BiGG, VMH, KEGG or MetaCyc, so a group may be only a fragment of its pathway.
Gene identifiers with a prefix, such as rpe:RPE_1761, appear to be sequence matches in KEGG and can belong to other species.

reaction | equation | compartment | EC | gene rule | PMID
ATP:selenate adenylyltransferase | Selenate + ATP ⇌ PPi + Adenylylselenate | cytosol | 2.7.7.4 | rpe:RPE_1761 or boi:BLM15_06860 or pmob:HG718_01310 or abg:Asbog_02141 or rpc:RPC_4017 or cdq:BOQ54_18705 or brc:BCCGELA001_32535 or sta:STHERM_c16170 | -
Hydrogen selenide:NADP+ oxidoreductase | Selenite + 3 NADPH + 4 H+ ⇌ 3 H2O + 3 NADP + Selenide | cytosol | 1.8.1.-, 1.8.1.9 | ibu:IB211_01256c or bprs:CK3_07190 or mkn:MKAN_27165 or mauu:NCTC10437_03774 or ibu:IB211_00101 or obj:EIO64_14335 or bph:Bphy_4265 or obj:EIO64_10610 | -
Selenide,Water Dikinase | Selenide + H2O + ATP ⇌ Selenophosphate + Phosphate + AMP + H+ | cytosol | 2.7.9.3 | fpla:A4U99_03340 | -
Selenocysteine synthase | L-Seryl-tRNA(Sec) + Selenophosphate ⇌ L-Selenocysteinyl-tRNA(Sec) + Phosphate + 2 H+ | cytosol | 2.9.1.1 | des:DSOUD_2903 | -
methaneselenol:NADP+ oxidoreductase | Methylselenic acid + 2 NADPH + 3 H+ ⇌ 2 H2O + 2 NADP + Methaneselenol | cytosol | 1.8.1.9 | ibu:IB211_01256c or bprs:CK3_07190 or mkn:MKAN_27165 or mauu:NCTC10437_03774 or ibu:IB211_00101 or obj:EIO64_14335 or bph:Bphy_4265 or obj:EIO64_10610 | -
Selenomethionine methanethiol-lyase (deaminating) | Selenomethionine + H2O ⇌ Methaneselenol + NH3 + 2-Oxobutyrate | cytosol | 4.4.1.1, 4.4.1.11 | cbi:CLJ_B0032 | -
5-methyltetrahydropteroyltri-L-glutamate:L-selenohomocysteine Se-methyltransferase | 5-Methyltetrahydropteroyltri-L-glutamate + Selenohomocysteine ⇌ Tetrahydropteroyltri-L-glutamate + Selenomethionine | cytosol | 2.1.1.13, 2.1.1.14 | daa:AKL17_2636 | -
O-phosphorylhomoserine phosphate-lyase (adding selenocysteine) | O-Phosphorylhomoserine + Selenocysteine ⇌ Selenocystathionine + Phosphate | cytosol | 2.5.1.48 | cuv:CUREI_09015 | -

Subsystem: Selenocompound metabolism